Ribosome - Comamonas squillarum
KEGG pathway csqu03010
Organism: Comamonas squillarum (Prokaryotes > Bacteria > Betaproteobacteria > Comamonas)
Derived from the reference map by orthology, which does not show that the pathway is active here.
Only part of this genome's gene assignments is listed here.
Class: Genetic Information Processing > Translation

Genes
  rplA (N4T19_14555): large subunit ribosomal protein L1 [K02863]
  rplJ (N4T19_14550): large subunit ribosomal protein L10 [K02864]
  rplK (N4T19_14560): large subunit ribosomal protein L11 [K02867]
  rplN (N4T19_13425): large subunit ribosomal protein L14 [K02874]
  rplO (N4T19_13380): large subunit ribosomal protein L15 [K02876]
  rplP (N4T19_14810): large subunit ribosomal protein L16 [K02878]
  rplQ (N4T19_13345): large subunit ribosomal protein L17 [K02879]
  rplR (N4T19_13395): large subunit ribosomal protein L18 [K02881]
  rplT (N4T19_09285): large subunit ribosomal protein L20 [K02887]
  rplU (N4T19_11685): large subunit ribosomal protein L21 [K02888]
  rplV (N4T19_14820): large subunit ribosomal protein L22 [K02890]
  rplW (N4T19_14835): large subunit ribosomal protein L23 [K02892]
  rplX (N4T19_13420): large subunit ribosomal protein L24 [K02895]
  N4T19_11445: 50S ribosomal protein L25/general stress protein Ctc [K02897]
  rpmA (N4T19_11680): large subunit ribosomal protein L27 [K02899]
  rpmB (N4T19_11195): large subunit ribosomal protein L28 [K02902]
  rpmC (N4T19_14805): large subunit ribosomal protein L29 [K02904]
  rplC (N4T19_14845): large subunit ribosomal protein L3 [K02906]
  rpmD (N4T19_13385): large subunit ribosomal protein L30 [K02907]
  N4T19_06740: type B 50S ribosomal protein L31 [K02909]
  rpmF (N4T19_10745): large subunit ribosomal protein L32 [K02911]
  rpmG (N4T19_11200): large subunit ribosomal protein L33 [K02913]
  rpmH (N4T19_17395): large subunit ribosomal protein L34 [K02914]
  rpmI (N4T19_09290): large subunit ribosomal protein L35 [K02916]
  ykgO (N4T19_09025): large subunit ribosomal protein L36 [K02919]
  rpmJ (N4T19_13370): large subunit ribosomal protein L36 [K02919]
  rplE (N4T19_13415): large subunit ribosomal protein L5 [K02931]
  rplL (N4T19_14545): large subunit ribosomal protein L7/L12 [K02935]
  rplI (N4T19_21860): large subunit ribosomal protein L9 [K02939]
  rpsA (N4T19_08205): small subunit ribosomal protein S1 [K02945]
  rpsK (N4T19_13360): small subunit ribosomal protein S11 [K02948]
  rpsL (N4T19_14870): small subunit ribosomal protein S12 [K02950]
  rpsM (N4T19_13365): small subunit ribosomal protein S13 [K02952]
  rpsN (N4T19_13410): small subunit ribosomal protein S14 [K02954]
  rpsO (N4T19_08985): small subunit ribosomal protein S15 [K02956]
  rpsP (N4T19_11025): small subunit ribosomal protein S16 [K02959]
  rpsQ (N4T19_14800): small subunit ribosomal protein S17 [K02961]
  rpsR (N4T19_21855): small subunit ribosomal protein S18 [K02963]
  rpsS (N4T19_14825): small subunit ribosomal protein S19 [K02965]
  rpsB (N4T19_06940): small subunit ribosomal protein S2 [K02967]
  rpsU (N4T19_08715): small subunit ribosomal protein S21 [K02970]
  rpsC (N4T19_14815): small subunit ribosomal protein S3 [K02982]
  rpsD (N4T19_13355): small subunit ribosomal protein S4 [K02986]
  rpsE (N4T19_13390): small subunit ribosomal protein S5 [K02988]
  rpsF (N4T19_21845): small subunit ribosomal protein S6 [K02990]
  rpsG (N4T19_14865): small subunit ribosomal protein S7 [K02992]
  rpsH (N4T19_13405): small subunit ribosomal protein S8 [K02994]
  rpsI (N4T19_19915): small subunit ribosomal protein S9 [K02996]
